MapMan bin: Nutrient uptake > metal homeostasis > copper > regulation > copper homeostasis regulator (SPL7)
Species: Triticum turgidum
Database: MapMan bin assignment (PLAZA 5.0)
Identifier: 25.4.3.1.1
Parent bin: Nutrient uptake > metal homeostasis > copper > regulation

Genes assigned to this bin (2):
- TRITD1Av1G162450
- TRITD1Bv1G148540
